MapMan bin: Vesicle trafficking > endocytic trafficking > Retromer-mediated protein recycling > Retromer complex
Species: Oryza sativa ssp. japonica
Database: MapMan bin assignment (PLAZA 5.0)
Identifier: 22.4.2.1
Parent bin: Vesicle trafficking > endocytic trafficking > Retromer-mediated protein recycling
Child terms with annotated genes: Vesicle trafficking > endocytic trafficking > Retromer-mediated protein recycling > Retromer complex > component VPS35 (1); Vesicle trafficking > endocytic trafficking > Retromer-mediated protein recycling > Retromer complex > component VPS29 (1); Vesicle trafficking > endocytic trafficking > Retromer-mediated protein recycling > Retromer complex > component VPS26 (2)

Vesicle trafficking > endocytic trafficking > Retromer-mediated protein recycling > Retromer complex > component VPS35 (1):
- LOC4334459 (vacuolar protein sorting-associated protein 35B)

Vesicle trafficking > endocytic trafficking > Retromer-mediated protein recycling > Retromer complex > component VPS29 (1):
- LOC4328954 (vacuolar protein sorting-associated protein 29)

Vesicle trafficking > endocytic trafficking > Retromer-mediated protein recycling > Retromer complex > component VPS26 (2):
LOC4350961, LOC4352271
